Amino acids and related molecules in Jeotgalicoccus halophilus CGMCC 1 8911
Subsystem of EMBL GEMs Jeotgalicoccus halophilus CGMCC 1 8911, a genome-scale metabolic model of Jeotgalicoccus halophilus CGMCC 1 8911. It holds 12 reactions and 7 genes.
The model file names no subsystems; reactions are grouped by the subsystem or pathway that their identifiers have in BiGG, VMH, KEGG or MetaCyc, so a group may be only a fragment of its pathway.

1. Acetylornithine deacetylase (ACODA_1), EC 3.5.1.14, 3.5.1.16
   N2-Acetyl-L-ornithine + H2O -> Acetate + L Ornithine  (cytosol)

2. Ornithine transaminase (ORNTA_1), EC 2.6.1.13
   2-Oxoglutarate + L Ornithine -> L-Glutamate + L-Glutamate 5-semialdehyde  (cytosol)
   Genes: WP_092597272.1

3. Ornithine transacetylase (ORNTAC_1), EC 2.3.1.35
   N2-Acetyl-L-ornithine + L-Glutamate <-> N-Acetyl-L-glutamate + L Ornithine  (cytosol)
   Genes: WP_092598745.1

4. Arginase (ARGN_1), EC 3.5.3.1
   L-Arginine + H2O -> Urea + L Ornithine  (cytosol)
   Genes: WP_092598572.1

5. Dihydroxy acid dehydratase  2 3 dihydroxy 3 methylpentanoate (DHAD3)
   (R)-2,3-Dihydroxy-3-methylpentanoate -> H2O + R 2 Oxo 3 methylpentanoate  (cytosol)

6. Isoleucine dehydrogenase (ILEDHr), EC 1.4.1.20, 1.4.1.9
   H2O + L-Isoleucine + Nicotinamide adenine dinucleotide <-> H+ + Nicotinamide adenine dinucleotide - reduced + Ammonium + R 2 Oxo 3 methylpentanoate  (cytosol)
   Genes: WP_092594608.1

7. Gamma glutamyltransferase (GGTAe2), EC 3.4.19, 3.4.19.13
   Reduced glutathione + H2O <-> Cys-Gly + L-Glutamate  (extracellular space)
   Genes: WP_092595990.1

8. O succinylhomoserine lyase  methanethiol (SHSL3), EC 4.2.99.9
   O-Succinyl-L-homoserine + Methanethiol -> H+ + L-Methionine + Succinate  (cytosol)

9. L methionine R oxide  H2O2 (METSR_R2)
   Hydrogen peroxide + L-Methionine -> H2O + L methionine R oxide  (cytosol)
   Genes: WP_092594740.1

10. L methionine R oxide reductase  trdrd (METSR_R1)
   Reduced thioredoxin + L methionine R oxide -> H2O + L-Methionine + Oxidized thioredoxin  (cytosol)
   Genes: WP_092594740.1

11. L methionine S oxide reductase  H2O2 (METSR_S2)
   Hydrogen peroxide + L-Methionine -> H2O + L Methionine S oxide  (cytosol)
   Genes: WP_092594738.1

12. L methionine S oxide reductase  trdrd (METSR_S1), EC 1.8.4.13, 1.8.4.14
   Reduced thioredoxin + L Methionine S oxide -> H2O + L-Methionine + Oxidized thioredoxin  (cytosol)
   Genes: WP_092594738.1